Chlorella Ohadii GEM (fayazsoleymani/c_ohadii_GEM): suberin monomers biosynthesis
Organism: Chlorella ohadii
4 reactions and 6 genes.
The model file names no subsystems; reactions are grouped by the subsystem or pathway that their identifiers have in BiGG, VMH, KEGG or MetaCyc, so a group may be only a fragment of its pathway.

1. palmitoyl-CoA hydrolase;Acyl-coenzyme A thioesterase 8;acyl-coenzyme A thioester hydrolase;Cytosolic acyl coenzyme A thioester hydrolase-like;palmitoyl-CoA thioesterase, EC 3.1.2.2
   H2O [extracellular] + palmitoyl-CoA [extracellular] + 5.79028e-05 prot_KAI7843720.1 [0] -> H+ [extracellular] + CoA [extracellular] + palmitate [extracellular]
   Genes: KAI7840948.1
   KEGG R01274

2. trans-caffeate--CoA ligase;trans-caffeate coenzyme A ligase;trans-caffeate:CoA ligase;caffeate-CoA ligase;caffeoyl-CoA synthetase, EC 6.2.1.12
   CoA + trans-caffeate + ATP -> AMP + (E)-caffeoyl-CoA + diphosphate  (cytoplasm)
   Genes: KAI7846029.1 or KAI7840018.1 or KAI7843602.1 or KAI7843215.1
   KEGG R01943

3. caffeoyl-CoA O-methyltransferase;caffeoyl-CoA-O-methyltransferase;caffeoyl-CoA 3-O-methyltransferase;caffeoyl-CoA 3-O methyltransferase, EC 2.1.1.104
   (E)-caffeoyl-CoA [cytoplasm] + S-adenosyl-L-methionine [cytoplasm] + 0.00120615 prot_KAI7837673.1 [0] -> S-adenosyl-L-homocysteine [cytoplasm] + feruloyl-CoA [cytoplasm] + H+ [cytoplasm]
   Genes: KAI7843197.1
   KEGG R01942

4. ferulate coenzyme A ligase;feruloyl-CoA synthetase, EC 6.2.1.34
   CoA + ferulate + ATP -> AMP + feruloyl-CoA + diphosphate  (cytoplasm)
   Genes: KAI7846029.1 or KAI7840018.1 or KAI7843602.1 or KAI7843215.1
   KEGG R02194